Glyoxylate cycle in Pseudohongiella acticola

Class: Carbohydrate metabolism. Proteins placed by automatic annotation (unreviewed entries).

Sub-pathway: (S)-malate from isocitrate
Step 2 of 2: malate synthase (EC 2.3.3.9). Genes: glcB (PHACT_14660, A0A1E8CFP1)
  glyoxylate + acetyl-CoA + H2O = (S)-malate + CoA + H(+) [RHEA:18181]
